Organism: Homo sapiens

Components:
1. HSPB6 (Heat shock protein beta-6, UniProt O14558)
2. MAP1B (Microtubule-associated protein 1B, UniProt P46821)
3. MAP1A (Microtubule-associated protein 1A, UniProt P78559)
4. NOXO1 (NADPH oxidase organizer 1, UniProt Q8NFA2)
5. CAPN10 (Calpain-10, UniProt Q9HC96)

hu.MAP: huMAP3_10305.1
Evidence: machine learning method evidence used in automatic assertion (ECO:0008004)

Complex: Predicted complex CAPN10-HSPB6-MAP1A-MAP1B and others
Complex Portal accession: CPX-18973